Organism: Daucus carota
Source: MapMan bin assignment (PLAZA 5.0)

Subunit alpha (1):
DCAR_006199

Subunit beta (1):
DCAR_011621

MapMan bin: Protein biosynthesis > aminoacyl-tRNA synthetase activities > phenylalanine-tRNA ligase heterodimer
Identifier: 17.2.16
Parent bin: Protein biosynthesis > aminoacyl-tRNA synthetase activities
Child terms with annotated genes: Protein biosynthesis > aminoacyl-tRNA synthetase activities > phenylalanine-tRNA ligase heterodimer > subunit alpha (1); Protein biosynthesis > aminoacyl-tRNA synthetase activities > phenylalanine-tRNA ligase heterodimer > subunit beta (1)
